Fructose and mannose metabolism in unclassified Roseburia (metagenomic species pangenome msp_0805)
Subsystem of Gut microbiome atlas model msp_0805, a genome-scale metabolic model of unclassified Roseburia (metagenomic species pangenome msp_0805). It holds 9 reactions.
The model file names no subsystems; reactions are grouped by the subsystem or pathway that their identifiers have in BiGG, VMH, KEGG or MetaCyc, so a group may be only a fragment of its pathway.

1. D-Mannose 6-phosphate 1,6-phosphomutase, EC 5.4.2.8
   D-mannose-6-phosphate <-> D-Mannose1-phosphate  (cytosol)

2. GTP:alpha-D-mannose-1-phosphate guanylyltransferase, EC 2.7.7.13
   GTP + D-Mannose1-phosphate <-> PPi + GDP-mannose  (cytosol)

3. L-Fuculose-1-phosphate lactaldehyde-lyase, EC 4.1.2.17
   L-Fuculose1-phosphate <-> Glycerone-phosphate + L-Lactaldehyde  (cytosol)

4. L-Rhamnulose-1-phosphate lactaldehyde-lyase, EC 4.1.2.19
   L-Rhamnulose 1-phosphate <-> Glycerone-phosphate + L-Lactaldehyde  (cytosol)

5. L-Rhamnose ketol-isomerase, EC 5.3.1.14
   L-Rhamnose <-> L-Rhamnulose  (cytosol)

6. ATP:L-rhamnulose 1-phosphotransferase, EC 2.7.1.5
   ATP + L-Rhamnulose <-> ADP + L-Rhamnulose 1-phosphate  (cytosol)

7. Protein-N(pai)-phosphohistidine:sugar N(pai)-phosphotransferase, EC 2.7.1.69
   H+ + D-Fructose + Protein N-pros-phosphohistidine -> D-fructose-1-phosphate + Protein histidine  (cytosol)

8. ATP:D-fructose-1-phosphate 6-phosphotransferase, EC 2.7.1.56
   ATP + D-fructose-1-phosphate -> ADP + D-fructose-1,6-bisphosphate  (cytosol)

9. D-Fructose 1-phosphate D-glyceraldehyde-3-phosphate-lyase, EC 4.1.2.13
   D-fructose-1-phosphate -> Glycerone-phosphate + D-Glyceraldehyde  (cytosol)